A KEGG organism pathway
Organism: Dipodomys merriami (Merriam's kangaroo rat) (Eukaryotes > Animals > Mammals > Rodents)
Genes are placed on KEGG's reference pathway by orthology. The organism may not use every step.
Only part of this genome's gene assignments is listed here.

Interactions and regulation (reference wiring, genes placed by orthology):
  Key: -> activation, -| inhibition, => induced expression, =| repressed expression, --- binding, -+- dissociation, ..> indirect effect, -/- lost interaction, ... state change.
  the complex of Wasf1 + Abi2 + Nckap1/Nckap1l + Cyfip2/Cyfip1 -> Arpc5l group (Arpc5l, Arpc5, Arpc1a, Arpc1b, Actr3b, Actr3, Actr2, Arpc2, 138840926 [ARPC3], 138835568 [ARPC2])
  Arpc5l group -> Actg1/Actb
  Wnt16 group (Wnt16, Wnt4, Wnt1, Wnt2, Wnt2b, Wnt5a, Wnt6, Wnt10a, Wnt10b, Wnt11, Wnt9b, 138808110 [WNT9]) -> Fzd10 group (Fzd10, Fzd9, Fzd2, Fzd8, Fzd5, Fzd3, Fzd4, Fzd6, 138809277 [FZD1_7])
  Fzd10 group -> Dvl2/Dvl3/Dvl1
  Dvl2/Dvl3/Dvl1 -| the complex of Gsk3b + Axin2/138825376 [AXIN1] + Apc2/Apc
  Cdh2 group (Cdh2, Cdh5, Cdh7, Cdh11, Cdh12, Cdh15, Cdh17, Cdh23, 138815452 [CDH5], 138815453 [CDH11], 138822807 [CDH15], 138815440 [CDH16]) -+- Ctnnd1/Ctnnd2; Ctnnb1
  Ctnnd1/Ctnnd2 -> Vav3/Vav1/Vav2
  Vav3/Vav1/Vav2 -> Cdc42; Rac1/Rac2/Rac3
  Ctnnb1 -> Ctnnb1 (indirect effect)
  Ctnnb1 -+- Ctnna2/Ctnna3/Ctnna1
  Ctnnb1 -> the complex of Lef1/Tcf7/Tcf7l2 + Ep300/138814578 [EP300]
  Ctnna2/Ctnna3/Ctnna1 -| Chuk/Ikbkb/Ikbkg
  Chuk/Ikbkb/Ikbkg phosphorylates Nfkbia
  Nfkbia -+- the complex of Nfkb1 + 138818806 [RELA]
  Rock1/Rock2 -> Chuk/Ikbkb/Ikbkg (indirect effect)
  Gsk3b -| Ctnnb1 (phosphorylation)
  138837428 [PCDHB] -| Ptk2b; Ptk2
  Ptk2b -| Rac1/Rac2/Rac3
  Ptk2b -| Gsk3b (phosphorylation)
  Rac1/Rac2/Rac3 -> Wasf1
  Axin2/138825376 [AXIN1] -> the complex of Gsk3b + Apc2/Apc + Csnk1a1
  Ppp1r1b -| 138818825 [PPP1C]
  Cdh2 group --- Ctnnb1; Jup; Ctnnd1/Ctnnd2
  Cdh2 group -> Egfr/Erbb2; Fgfr1; Met; Flt4/Kdr/138819775 [FLT4]; Igf1r; Pdgfra/Pdgfrb
  Jup --- Ctnna2/Ctnna3/Ctnna1
  Ctnna2/Ctnna3/Ctnna1 --- Wtip/Limd1/Ajuba; Actg1/Actb; Fmn1 group (Fmn1, Afdn, Lima1, Vcl, Actn1)
  Ctnna2/Ctnna3/Ctnna1 -> the complex of Wwc1 + Nf2
  Wtip/Limd1/Ajuba -> the complex of Tead2/Tead4/138825047 [TEAD] + 138809903 [YAP1]/138824461 [YAP1] (indirect effect)
  Wtip/Limd1/Ajuba -| the complex of Lats2/Lats1 + Mob1a/Mob1b
  the complex of Lats2/Lats1 + Mob1a/Mob1b -| the complex of Tead2/Tead4/138825047 [TEAD] + 138809903 [YAP1]/138824461 [YAP1] (phosphorylation)
  Fmn1 group --- Actg1/Actb
  Ctnnb1 --- Ctnna2/Ctnna3/Ctnna1
  Wwc1 -> the complex of Lats2/Lats1 + Mob1a/Mob1b
  Nf2 -> Sav1
  Sav1 -> Lats2/Lats1 (phosphorylation)
  Pcdh9 group (Pcdh9, Pcdh20, Pcdh7, Pcdh1, 138839469 [PCDHD1]) -| 138818825 [PPP1C]; Ctnnb1
  Pcdh17 group (Pcdh17, Pcdh10, Pcdh18, Pcdh8, Pcdh12, Pcdh19) -> the complex of Gsk3b + Apc2/Apc + Csnk1a1 (indirect effect)
  Pcdh17 group --- Cdh2/Cdh11/138815453 [CDH11]
  Map2k3 -> Mapk12/Mapk13/Mapk14 (phosphorylation)
  Mapk12/Mapk13/Mapk14 -> the complex of Cdh2 + Pcdh17 group
  Egfr/Erbb2 -> Rras2 group (Rras2, Mras, Hras, Kras, Nras, Rras, 138834094 [RRAS2], 138818570 [HRAS]) (indirect effect)
  Rras2 group -> 138824822 [RAF1]
  138824822 [RAF1] -> Map2k1 (phosphorylation)
  Map2k1 -> Mapk1/138841723 [ERK] (phosphorylation)
  Pcdh17 group --- Cdh2; the complex of Wasf1 + Abi2 + Nckap1/Nckap1l + Cyfip2/Cyfip1
  the complex of Wasf1 + Abi2 + Nckap1/Nckap1l + Cyfip2/Cyfip1 -> Arpc5l group
  Actg1/Actb -> Cdh2; Gabrr1 group (Gabrr1, Gabrr2, Gabrr3, Gabra1, Gabra6, Gabra4, Gabra2, Gabra3, Gabra5, Gabrb2, Gabrb1, Gabrb3, Gabrd, Gabre, Gabrg2, Gabrg1, Gabrg3, Gabrp, Gabrq, 138815299 [GABRP]) (indirect effect)
  Pcdh17 group --- Gabrr1 group
  Dsg1 --- Erbin
  Erbin -| Shoc2
  Shoc2 -> Rras2 group
  Pkp2 -> 138809903 [YAP1]/138824461 [YAP1] (indirect effect)
  Pcdh15 --- Cdh23
  Cdh23 --- Ush1c/Ush1g
  Ush1c/Ush1g --- Myo1a group (Myo1a, Myo1h, Myo1e, Myo1b, Myo1f, Myo1g, Myo1d, Myo1c, Myo7a, 138829827 [MYO1])
  Cdh23 --- Pcdh15
  Pcdh15 --- the complex of Lhfpl3 group (Lhfpl3, Lhfpl6, Lhfpl5, Lhfpl2, Lhfpl1, 138822666 [LHFPL], 138824564 [LHFPL], 138837132 [LHFPL]) + Tmie + Tmc6 group (Tmc6, Tmc8, Tmc4, Tmc2, Tmc1, 138814915 [TMC], 138814916 [TMC], 138825588 [TMC], 138825590 [TMC]) + Cib2
  Wnt16 group -> Fzd10 group
  Fzd10 group -> Ctnnb1 (indirect effect)
  Ctnnb1 -> the complex of Lef1/Tcf7/Tcf7l2 + Ep300/138814578 [EP300]
  the complex of Dsg4 group (Dsg4, Dsg1, Dsg2, Dsg3) + Dsc1/Dsc2/Dsc3 --- the complex of Pkp2 + Dsp + Jup
  the complex of Dsg4 group + Dsc1/Dsc2/Dsc3 -> Gja1; Scn1b group (Scn1b, Scn2b, Scn4b, Scn5a, 138809980 [SCN3B], 138810762 [SCN2B], 138810761 [SCN4B]) (indirect effect)
  the complex of Pkp2 + Dsp + Jup --- Des/Vim
  Jup -| Ctnnb1
  Dchs2/Dchs1 --- Fat4
  Fat4 --- the complex of Mpdz + Pals1/138809400 [MPP5]; Rere
  Celsr3 group (Celsr3, Celsr2, Celsr1, 138818484 [CELSR3]) --- the complex of Celsr3 group + Vangl2/Vangl1
  Fat3/Fat1/Fat2 --- Rere; Abi2 group (Abi2, Nckap1, Nckap1l, Cyfip2, Cyfip1, Wasf1); Enah
  Vangl2/Vangl1 -> Prickle2 group (Prickle2, Prickle4, Prickle1, Prickle3, 138838600 [PRICKLE])
  Wnt5a/Wnt11 -> the complex of Celsr3 group + Fzd10 group
  the complex of Celsr3 group + Fzd10 group -> the complex of Dvl2/Dvl3/Dvl1 + Ankrd6
  the complex of Dvl2/Dvl3/Dvl1 + Ankrd6 -> Daam2/Daam1
  the complex of Dvl2/Dvl3/Dvl1 + Ankrd6 -> Rac1/Rac2/Rac3 (indirect effect)
  Rac1/Rac2/Rac3 -> Mapk9/Mapk10/Mapk8 (indirect effect)

Genes:
  Wnt2 (138809737): wingless-type MMTV integration site family, member 2 [K00182]
  Wnt2b (138816521): wingless-type MMTV integration site family, member 2 [K00182]
  Wnt4 (138838332): wingless-type MMTV integration site family, member 4 [K00408]
  Wnt5a (138824606): wingless-type MMTV integration site family, member 5 [K00444]
  Wnt6 (138823544): wingless-type MMTV integration site family, member 6 [K00445]
  138808110: protein Wnt-9a [K01064]
  Wnt9b (138830847): protein Wnt-9b [K01064]
  Wnt10a (138823537): wingless-type MMTV integration site family, member 10 [K01357]
  Wnt10b (138836448): wingless-type MMTV integration site family, member 10 [K01357]
  Wnt11 (138836165): wingless-type MMTV integration site family, member 11 [K01384]
  Wnt16 (138809747): wingless-type MMTV integration site family, member 16 [K01558]
  Apc2 (138817846): adenomatosis polyposis coli protein [K02085]
  Apc (138837357): adenomatosis polyposis coli protein [K02085]
  Ctnnb1 (138823960): catenin beta 1 [K02105]
  138825376: axin-1 isoform X1 [K02157]
  Fzd2 (138830929): frizzled 2 [K02235]
  Fzd3 (138823407): frizzled 3 [K02329]
  Dvl2 (138813263): segment polarity protein dishevelled [K02353]
  Dvl3 (138832176): segment polarity protein dishevelled [K02353]
  Dvl1 (138838050): segment polarity protein dishevelled [K02353]
  Fzd4 (138836326): frizzled 4 [K02354]
  Fzd8 (138805693): frizzled 5/8 [K02375]
  Fzd5 (138832118): frizzled 5/8 [K02375]
  Fzd6 (138805925): frizzled 6 [K02376]
  138809277: frizzled-7 [K02432]
  Nfkb1 (138826947): nuclear factor NF-kappa-B p105 subunit [K02580]
  Tcf7 (138807914): transcription factor 7 [K02620]
  Hras (138813003): GTPase HRas [K02833]
  138818570: GTPase HRas [K02833]
  Fzd10 (138828713): frizzled 9/10 [K02842]
  Fzd9 (138834619): frizzled 9/10 [K02842]
  Gsk3b (138832329): glycogen synthase kinase 3 beta [K03083; EC 2.7.11.26]
  Wnt1 (138836451): wingless-type MMTV integration site family, member 1 [K03209]
  Egfr (138809444): epidermal growth factor receptor [K04361; EC 2.7.10.1]
  Fgfr1 (138823161): fibroblast growth factor receptor 1 [K04362; EC 2.7.10.1]
  Pdgfra (138820902): platelet-derived growth factor receptor alpha [K04363; EC 2.7.10.1]
  138824822: RAF proto-oncogene serine/threonine-protein kinase isoform X1 [K04366; EC 2.7.11.1]
  Map2k1 (138808865): mitogen-activated protein kinase kinase 1 [K04368; EC 2.7.12.2]
  Mapk1 (138808266): mitogen-activated protein kinase 1 [K04371; EC 2.7.11.24]
  138841723: mitogen-activated protein kinase 3 [K04371; EC 2.7.11.24]
  Axin2 (138807398): axin 2 [K04385]
  Rac1 (138834790): Ras-related C3 botulinum toxin substrate 1 [K04392]
  Cdc42 (138838333): cell division control protein 42 [K04393]
  Map2k3 (138830783): mitogen-activated protein kinase kinase 3 [K04432; EC 2.7.12.2]
  Mapk9 (138807956): mitogen-activated protein kinase 8/9/10 (c-Jun N-terminal kinase) [K04440; EC 2.7.11.24]
  Mapk10 (138820600): mitogen-activated protein kinase 8/9/10 (c-Jun N-terminal kinase) [K04440; EC 2.7.11.24]
  Mapk8 (138825964): mitogen-activated protein kinase 8/9/10 (c-Jun N-terminal kinase) [K04440; EC 2.7.11.24]
  Mapk12 (138811934): p38 MAP kinase [K04441; EC 2.7.11.24]
  Mapk13 (138828128): p38 MAP kinase [K04441; EC 2.7.11.24]
  Mapk14 (138828129): p38 MAP kinase [K04441; EC 2.7.11.24]
  Chuk (138809011): inhibitor of nuclear factor kappa-B kinase subunit alpha [K04467; EC 2.7.11.10]
  Tcf7l2 (138803881): transcription factor 7-like 2 [K04491]
  Lef1 (138826977): lymphoid enhancer-binding factor 1 [K04492]
  Ep300 (138811785): histone acetyltransferase p300 [K04498; EC 2.3.1.48]
  138814578: histone lysine acetyltransferase CREBBP [K04498; EC 2.3.1.48]
  Psen1 (138832574): presenilin 1 [K04505; EC 3.4.23.-]
  Vangl2 (138812234): vang-like [K04510]
  Vangl1 (138816576): vang-like [K04510]
  Prickle2 (138824729): prickle [K04511]
  Prickle4 (138828079): prickle [K04511]
  138838600: prickle [K04511]
  Prickle1 (138839643): prickle [K04511]
  Prickle3 (138840345): prickle [K04511]
  Daam2 (138828094): dishevelled associated activator of morphogenesis [K04512]
  Daam1 (138833968): dishevelled associated activator of morphogenesis [K04512]
  Rock1 (138832094): Rho-associated protein kinase 1 [K04514; EC 2.7.11.39]
  Psen2 (138827594): presenilin 2 [K04522; EC 3.4.23.-]
  Celsr1 (138811879): cadherin EGF LAG seven-pass G-type receptor 1 [K04600]
  Celsr2 (138816450): cadherin EGF LAG seven-pass G-type receptor 2 [K04601]
  138818484: cadherin EGF LAG seven-pass G-type receptor 3 [K04602]
  Celsr3 (138824053): cadherin EGF LAG seven-pass G-type receptor 3 [K04602]
  Nfkbia (138830337): NF-kappa-B inhibitor alpha [K04734]
  138818806: transcription factor p65 isoform X1 [K04735]
  Scn5a (138841654): voltage-gated sodium channel type V alpha [K04838]
  Scn1b (138811071): voltage-gated sodium channel type I beta [K04845]
  138810762: voltage-gated sodium channel type II beta [K04846]
  Scn2b (138838979): voltage-gated sodium channel type II beta [K04846]
  138809980: sodium channel regulatory subunit beta-3 [K04847]
  138810761: voltage-gated sodium channel type IV beta [K04848]
  Scn4b (138838978): voltage-gated sodium channel type IV beta [K04848]
  Erbb2 (138831056): receptor tyrosine-protein kinase erbB-2 [K05083; EC 2.7.10.1]
  Igf1r (138842038): insulin-like growth factor 1 receptor [K05087; EC 2.7.10.1]
  Pdgfrb (138837498): platelet-derived growth factor receptor beta [K05089; EC 2.7.10.1]
  Flt4 (138807960): FMS-like tyrosine kinase 4 [K05097; EC 2.7.10.1]
  138819775: FMS-like tyrosine kinase 4 [K05097; EC 2.7.10.1]
  Kdr (138820897): kinase insert domain protein receptor [K05098; EC 2.7.10.1]
  Met (138809734): proto-oncogene tyrosine-protein kinase Met [K05099; EC 2.7.10.1]
  Ryk (138815994): RYK receptor-like tyrosine kinase [K05128; EC 2.7.10.1]
  Gabra1 (138808004): gamma-aminobutyric acid receptor subunit alpha [K05175]
  Gabra6 (138808086): gamma-aminobutyric acid receptor subunit alpha [K05175]
  Gabra4 (138821042): gamma-aminobutyric acid receptor subunit alpha [K05175]
  Gabra2 (138821103): gamma-aminobutyric acid receptor subunit alpha [K05175]
  Gabra3 (138840002): gamma-aminobutyric acid receptor subunit alpha [K05175]
  Gabra5 (138841986): gamma-aminobutyric acid receptor subunit alpha [K05175]
  Gabrb2 (138808005): gamma-aminobutyric acid receptor subunit beta [K05181]
  Gabrb1 (138820841): gamma-aminobutyric acid receptor subunit beta [K05181]
  Gabrb3 (138841987): gamma-aminobutyric acid receptor subunit beta [K05181]
  Gabrd (138837925): gamma-aminobutyric acid receptor subunit delta [K05184]
  Gabre (138840004): gamma-aminobutyric acid receptor subunit epsilon [K05185]
  Gabrg2 (138808006): gamma-aminobutyric acid receptor subunit gamma [K05186]
  Gabrg1 (138820552): gamma-aminobutyric acid receptor subunit gamma [K05186]
  Gabrg3 (138841985): gamma-aminobutyric acid receptor subunit gamma [K05186]
  Gabrp (138811511): gamma-aminobutyric acid receptor subunit pi [K05189]
  138815299: gamma-aminobutyric acid receptor subunit pi [K05189]
  Gabrr1 (138819304): gamma-aminobutyric acid receptor subunit rho [K05190]
  Gabrr2 (138819429): gamma-aminobutyric acid receptor subunit rho [K05190]
  Gabrr3 (138831719): gamma-aminobutyric acid receptor subunit rho [K05190]
  Gabrq (138840003): gamma-aminobutyric acid receptor subunit theta [K05192]
  Rere (138838140): arginine-glutamic acid dipeptide repeats protein [K05628]
  Ctnnd1 (138833873): catenin (cadherin-associated protein), delta 1 [K05690]
  Ctnna2 (138804684): catenin alpha [K05691]
  Ctnna3 (138826051): catenin alpha [K05691]
  Ctnna1 (138837378): catenin alpha [K05691]
  Actg1 (138833242): actin beta/gamma 1 [K05692]
  Actb (138834776): actin beta/gamma 1 [K05692]
  Actn1 (138833095): alpha-actinin-1 isoform X1 [K05699]
  Vcl (138825916): vinculin [K05700]
  Afdn (138819081): afadin [K05702]
  Ptk2 (138806030): focal adhesion kinase 1 [K05725; EC 2.7.10.2]
  Vav3 (138817360): guanine nucleotide exchange factor VAV [K05730]
  Vav1 (138817835): guanine nucleotide exchange factor VAV [K05730]
  Vav2 (138822276): guanine nucleotide exchange factor VAV [K05730]
  Enah (138827604): enabled [K05746]
  Cyfip2 (138807985): cytoplasmic FMR1 interacting protein [K05749]
  Cyfip1 (138841966): cytoplasmic FMR1 interacting protein [K05749]
  Nckap1 (138825183): NCK-associated protein 1 [K05750]
  Nckap1l (138841532): NCK-associated protein 1 [K05750]
  Abi2 (138824713): abl interactor 2 [K05751]
  Wasf1 (138819255): WAS protein family, member 1 [K05753]
  Arpc5l (138821287): actin related protein 2/3 complex, subunit 5 [K05754]
  Arpc5 (138835761): actin related protein 2/3 complex, subunit 5 [K05754]
  138840926: actin-related protein 2/3 complex subunit 3 [K05756]
  Arpc1a (138834821): actin related protein 2/3 complex, subunit 1A/1B [K05757]
  Arpc1b (138834822): actin related protein 2/3 complex, subunit 1A/1B [K05757]
  Arpc2 (138823806): actin related protein 2/3 complex, subunit 2 [K05758]
  138835568: actin related protein 2/3 complex, subunit 2 [K05758]
  Ptk2b (138823393): focal adhesion kinase 2 [K05871; EC 2.7.10.2]
  138809400: MAGUK p55 subfamily member 5 [K06091]
  Pals1 (138833272): MAGUK p55 subfamily member 5 [K06091]
  Mpdz (138834647): multiple PDZ domain protein [K06095]
  Psenen (138811330): presenilin enhancer 2 [K06170]
  Ncstn (138812236): nicastrin [K06171]
  138821576: gamma-secretase subunit APH-1A [K06172]
  138818825: serine/threonine-protein phosphatase PP1-alpha catalytic subunit [K06269; EC 3.1.3.16]
  Cdh5 (138806953): cadherin 5, type 2, VE-cadherin [K06533]
  138815452: cadherin 5, type 2, VE-cadherin [K06533]
  Ywhae (138830754): (RefSeq) 14-3-3 protein epsilon [K06630]
  Mob1a (138804651): MOB kinase activator 1 [K06685]
  Mob1b (138820753): MOB kinase activator 1 [K06685]
  Adam10 (138808956): disintegrin and metalloproteinase domain-containing protein 10 [K06704; EC 3.4.24.81]
  Cdh2 (138832065): cadherin 2, type 1, N-cadherin [K06736]
  Cdh7 (138831940): cadherin 7, type 2 [K06799]
  Cdh11 (138806952): cadherin 11, type 2, OB-cadherin [K06803]
  138815453: cadherin 11, type 2, OB-cadherin [K06803]
  Cdh12 (138841501): cadherin 12, type 2, N-cadherin 2 [K06804]
  Cdh15 (138803745): cadherin 15, M-cadherin [K06809]
  138822807: cadherin 15, M-cadherin [K06809]
  138815440: cadherin-16-like isoform X1 [K06810]
  Cdh17 (138805860): cadherin 17, LI cadherin [K06811]
  Cdh23 (138825877): cadherin 23 [K06813]
  Ikbkb (138823137): inhibitor of nuclear factor kappa-B kinase subunit beta [K07209; EC 2.7.11.10]
  Ikbkg (138839958): inhibitor of nuclear factor kappa-B kinase subunit gamma [K07210]
  Gja1 (138822561): (RefSeq) gap junction alpha-1 protein [K07372]
  Dsg1 (138832060): desmoglein 1 [K07596]
  Dsg2 (138832059): desmoglein 2 [K07597]
  Dsg3 (138831819): desmoglein 3 [K07598]
  Dsg4 (138832620): desmoglein 4 [K07599]
  Dsc1 (138831589): desmocollin 1 [K07600]
  Dsc2 (138832062): desmocollin 2 [K07601]
  Dsc3 (138832063): desmocollin 3 [K07602]
  Vim (138805611): vimentin [K07606]
  Des (138823276): desmin [K07610]
  Kras (138820008): GTPase KRas [K07827]
  Nras (138816569): GTPase NRas [K07828]
  Rras (138812785): Ras-related protein R-Ras [K07829]
  Rras2 (138825055): Ras-related protein R-Ras2 [K07830]
  138834094: Ras-related protein R-Ras2 [K07830]
  Mras (138816014): Ras-related protein M-Ras [K07831]
  Rac2 (138811710): Ras-related C3 botulinum toxin substrate 2 [K07860]
  Rac3 (138833207): Ras-related C3 botulinum toxin substrate 3 [K07861]
  Lats2 (138814175): serine/threonine-protein kinase LATS1/2 [K08791; EC 2.7.11.1]
  Lats1 (138819463): serine/threonine-protein kinase LATS1/2 [K08791; EC 2.7.11.1]
  Csnk1a1 (138837490): casein kinase 1, alpha [K08957; EC 2.7.11.1]
  Tead2 (138812798): transcriptional enhancer factor [K09448]
  Tead4 (138816337): transcriptional enhancer factor [K09448]
  138825047: transcriptional enhancer factor [K09448]
  Jup (138831012): junction plakoglobin [K10056]
  Myo1a (138803171): myosin I [K10356]
  Myo1h (138808439): myosin I [K10356]
  Myo1e (138808952): myosin I [K10356]
  Myo1b (138809217): myosin I [K10356]
  Myo1f (138813885): myosin I [K10356]
  Myo1g (138822067): myosin I [K10356]
  138829827: myosin I [K10356]
  Myo1d (138830663): myosin I [K10356]
  Myo1c (138830756): myosin I [K10356]
  Myo7a (138836375): myosin VIIa [K10359]
  Fmn1 (138816169): formin 1 [K10367]
  Dsp (138828458): desmoplakin [K10381]
  Pkp2 (138839047): plakophilin 2 [K12642]
  Erbin (138832959): erbb2-interacting protein [K12796]
  Ppp1r1b (138831062): protein phosphatase 1 regulatory subunit 1B [K15494]
  Ywhab (138805198): (RefSeq) 14-3-3 protein beta/alpha [K16197]
  Ywhaz (138805903): (RefSeq) 14-3-3 protein zeta/delta [K16197]
  138811397: 14-3-3 protein theta [K16197]
  Ywhaq (138822463): (RefSeq) 14-3-3 protein theta [K16197]
  Ywhah (138808351): (RefSeq) 14-3-3 protein eta [K16198]
  Ywhag (138834863): (RefSeq) 14-3-3 protein gamma [K16198]
  138837428: protocadherin beta-14-like [K16494]
  Pcdh9 (138814066): protocadherin delta 1 [K16498]
  Pcdh20 (138814310): protocadherin delta 1 [K16498]
  Pcdh7 (138820737): protocadherin delta 1 [K16498]
  Pcdh1 (138837451): protocadherin delta 1 [K16498]
  138839469: protocadherin delta 1 [K16498]
  Pcdh17 (138814071): protocadherin 12/17/18, delta 2 [K16499]
  Pcdh10 (138826829): protocadherin 12/17/18, delta 2 [K16499]
  Pcdh18 (138826830): protocadherin 12/17/18, delta 2 [K16499]
  Pcdh8 (138830303): protocadherin 12/17/18, delta 2 [K16499]
  Pcdh12 (138837282): protocadherin 12/17/18, delta 2 [K16499]
  Pcdh19 (138840198): protocadherin 12/17/18, delta 2 [K16499, K28837]
  Pcdh15 (138825774): protocadherin-15 [K16500]
  Fat3 (138804959): protocadherin Fat 1/3 [K16506]
  Fat1 (138823235): protocadherin Fat 1/3 [K16506]
  Fat2 (138827186): protocadherin Fat 1/3 [K16506]
  Dchs2 (138826730): protocadherin-16/23 [K16507]
  Dchs1 (138836485): protocadherin-16/23 [K16507]
  Fat4 (138827038): protocadherin Fat 4 [K16669]
  Wtip (138811316): LIM domain-containing protein [K16682]
  Limd1 (138824028): LIM domain-containing protein [K16682]
  Ajuba (138829001): LIM domain-containing protein [K16682]
  Nf2 (138808390): merlin [K16684]
  Wwc1 (138808015): protein KIBRA [K16685]
  Sav1 (138830952): scaffold protein salvador [K16686]
  138809903: transcriptional coactivator YAP1 isoform X1 [K16687]
  138824461: transcriptional coactivator YAP1 isoform X1 [K16687]
  Actr2 (138815243): actin-related protein 2 [K17260]
  Rock2 (138822479): Rho-associated protein kinase 2 [K17388; EC 2.7.11.39]
  Actr3b (138809961): actin-related protein 3 [K18584]
  Actr3 (138828344): actin-related protein 3 [K18584]
  Shoc2 (138803871): leucine-rich repeat protein SHOC2 [K19613]
  Ankrd6 (138819374): ankyrin repeat domain-containing protein 6 [K21435]
  Ush1c (138834076): harmonin [K21877]
  Ush1g (138807488): Usher syndrome type-1G protein [K21878]
  Tmc6 (138807288): (RefSeq) transmembrane channel-like protein 6 isoform X1 [K21988]
  Tmc8 (138807290): (RefSeq) transmembrane channel-like protein 8 isoform X1 [K21988]
  Tmc4 (138812704): (RefSeq) voltage-gated chloride channel TMC4 [K21988]
  138814915: transmembrane channel-like protein 7 isoform X1 [K21988]
  138814916: transmembrane channel-like protein 5 isoform X1 [K21988]
  Tmc2 (138817122): (RefSeq) transmembrane channel-like protein 2 [K21988]
  138825588: transmembrane channel-like protein 5 isoform X1 [K21988]
  138825590: transmembrane channel-like protein 7 isoform X1 [K21988]
  Tmc1 (138836804): (RefSeq) transmembrane channel-like protein 1 [K21988]
  Lima1 (138840576): LIM domain and actin-binding protein 1 [K23026]
  Ctnnd2 (138841487): catenin delta-2 [K23491]
  Cib2 (138841867): calcium and integrin-binding protein 2 [K23837]
  Lhfpl3 (138809591): (RefSeq) LHFPL tetraspan subfamily member 3 protein isoform X1 [K23893]
  Lhfpl6 (138814083): (RefSeq) LHFPL tetraspan subfamily member 6 protein [K23893]
  138822666: LHFPL tetraspan subfamily member 4 protein [K23893]
  138824564: LHFPL tetraspan subfamily member 4 protein [K23893]
  Lhfpl5 (138827760): (RefSeq) LHFPL tetraspan subfamily member 5 protein isoform X1 [K23893]
  Lhfpl2 (138832939): (RefSeq) LHFPL tetraspan subfamily member 2 protein [K23893]
  138837132: LHFPL tetraspan subfamily member 2 protein [K23893]
  Lhfpl1 (138839405): (RefSeq) LHFPL tetraspan subfamily member 1 protein [K23893]
  Tmie (138823930): (RefSeq) transmembrane inner ear expressed protein [K23907]

This pathway is Cadherin signaling - Dipodomys merriami (Merriam's kangaroo rat).
KEGG pathway dmer04519
